# Cell cycle organisation > cell cycle control > regulation > regulatory helicase (RTEL)

Organism: Brassica oleracea
Source: MapMan bin assignment (PLAZA 5.0)

Genes assigned to this bin (1):
- BolC6t40443H

Identifier: 13.1.2.6
Parent bin: Cell cycle organisation > cell cycle control > regulation
